Lipoprotein biosynthesis (N-acyl transfer) in Acidithiobacillus caldus ATCC 51756

Class: Protein modification. Proteins placed by automatic annotation (unreviewed entries).

Member: apolipoprotein N-acyltransferase (EC 2.3.1.269). Genes: lnt (Acaty_c1740, A0A059ZVG5), lnt (Acaty_c0552, A0A059ZWZ4)
  N-terminal S-1,2-diacyl-sn-glyceryl-L-cysteinyl-[lipoprotein] + a glycerophospholipid = N-acyl-S-1,2-diacyl-sn-glyceryl-L-cysteinyl-[lipoprotein] + a 2-acyl-sn-glycero-3-phospholipid + H(+) [RHEA:48228]
